L-threonine biosynthesis in Blastococcus saxobsidens DD2

Class: Amino-acid biosynthesis. Proteins placed by automatic annotation (unreviewed entries).

Sub-pathway: L-threonine from L-aspartate
Step 1 of 5: aspartate kinase (EC 2.7.2.4). Genes: ask (BLASA_0504, H6RP03)
  L-aspartate + ATP = 4-phospho-L-aspartate + ADP [RHEA:23776]
Step 2 of 5: aspartate-semialdehyde dehydrogenase (EC 1.2.1.11). Genes: asd (BLASA_0505, H6RP04)
  L-aspartate 4-semialdehyde + phosphate + NADP(+) = 4-phospho-L-aspartate + NADPH + H(+) [RHEA:24284]
Step 3 of 5: homoserine dehydrogenase (EC 1.1.1.3). Genes: hom (BLASA_3936, H6RJ22)
  L-homoserine + NAD(+) = L-aspartate 4-semialdehyde + NADH + H(+) [RHEA:15757]
  L-homoserine + NADP(+) = L-aspartate 4-semialdehyde + NADPH + H(+) [RHEA:15761]
Step 4 of 5: homoserine kinase (EC 2.7.1.39). Genes: thrB (BLASA_3934, H6RJ20)
  L-homoserine + ATP = O-phospho-L-homoserine + ADP + H(+) [RHEA:13985]
Step 5 of 5: threonine synthase (EC 4.2.3.1). Genes: thrC2 (BLASA_3935, H6RJ21)
  O-phospho-L-homoserine + H2O = L-threonine + phosphate [RHEA:10840]
